MapMan bin: Photosynthesis > photorespiration
Species: Chlamydomonas reinhardtii
Database: MapMan bin assignment (PLAZA 5.0)
Identifier: 1.3
Parent bin: Photosynthesis
Child terms with annotated genes: Photosynthesis > photorespiration > phosphoglycolate phosphatase (3); Photosynthesis > photorespiration > aminotransferase activities (3); Photosynthesis > photorespiration > glycine decarboxylase complex (4); Photosynthesis > photorespiration > serine hydroxymethyltransferase (SHM) (3); Photosynthesis > photorespiration > hydroxypyruvate reductase activities (1); Photosynthesis > photorespiration > glycerate kinase (1); Photosynthesis > photorespiration > glycerate:glycolate transporter (1)

Photosynthesis > photorespiration > phosphoglycolate phosphatase (3):
CHLRE_03g168700v5, CHLRE_10g438100v5, CHLRE_06g271400v5

Photosynthesis > photorespiration > aminotransferase activities (3):
CHLRE_06g294650v5, CHLRE_10g451950v5, CHLRE_01g005150v5

Photosynthesis > photorespiration > glycine decarboxylase complex (4):
CHLRE_06g253350v5 CHLRE_03g193750v5 CHLRE_12g534800v5 CHLRE_18g749847v5

Photosynthesis > photorespiration > serine hydroxymethyltransferase (SHM) (3):
CHLRE_06g293950v5 CHLRE_09g411900v5 CHLRE_16g664550v5

Photosynthesis > photorespiration > hydroxypyruvate reductase activities (1):
CHLRE_06g295450v5

Photosynthesis > photorespiration > glycerate kinase (1):
CHLRE_12g542300v5

Photosynthesis > photorespiration > glycerate:glycolate transporter (1):
- CHLRE_09g394850v5 (uncharacterized protein)
